Protein lipoylation via endogenous pathway in Delftia lacustris

Class: Protein modification. Proteins placed by automatic annotation (unreviewed entries).

Sub-pathway: protein N(6)-(lipoyl)lysine from octanoyl-[acyl-carrier-protein]
Step 1 of 2: lipoyl(octanoyl) transferase (EC 2.3.1.181). Genes: lipB (I6G47_24395, A0A7T2YQA3)
  octanoyl-[ACP] + L-lysyl-[protein] = N(6)-octanoyl-L-lysyl-[protein] + holo-[ACP] + H(+) [RHEA:17665]
Step 2 of 2: lipoyl synthase (EC 2.8.1.8). Genes: lipA (I6G47_24390, A0A1H3PYS9)
  [[Fe-S] cluster scaffold protein carrying a second [4Fe-4S](2+) cluster] + N(6)-octanoyl-L-lysyl-[protein] + 2 oxidized [2Fe-2S]-[ferredoxin] + 2 S-adenosyl-L-methionine + 4 H(+) = [[Fe-S] cluster scaffold protein] + N(6)-[(R)-dihydrolipoyl]-L-lysyl-[protein] + 4 Fe(3+) + 2 hydrogen sulfide + 2 5'-deoxyadenosine + 2 L-methionine + 2 reduced [2Fe-2S]-[ferredoxin] [RHEA:16585]
